# Homologous recombination - Citrobacter koseri
KEGG pathway cko03440
Organism: Citrobacter koseri (Prokaryotes > Bacteria > Enterobacteria > Citrobacter)
Projected from a reference pathway through KEGG orthologs, so not all of it need apply to this organism.
Class: Genetic Information Processing > Replication and repair

Homologous recombination (HR) is essential for the accurate repair of DNA double-strand breaks (DSBs), potentially lethal lesions. HR takes place in the late S-G2 phase of the cell cycle and involves the generation of a single-stranded region of DNA, followed by strand invasion, formation of a Holliday junction, DNA synthesis using the intact strand as a template, branch migration and resolution. It is investigated that RecA/Rad51 family proteins play a central role. The breast cancer susceptibility protein Brca2 and the RecQ helicase BLM (Bloom syndrome mutated) are tumor suppressors that maintain genome integrity, at least in part, through HR.

[Genes]
  CKO_04254: hypothetical protein [K07462; EC 3.1.-.-]
  CKO_03842: hypothetical protein [K03111]
  CKO_00046: hypothetical protein [K03629]
  CKO_00217: hypothetical protein [K03584]
  CKO_02677: hypothetical protein [K06187]
  CKO_04050: hypothetical protein [K03553]
  CKO_03151: hypothetical protein [K02335; EC 2.7.7.7]
  CKO_01099: hypothetical protein [K03550]
  CKO_01101: hypothetical protein [K03551; EC 5.6.2.4]
  CKO_01098: hypothetical protein [K01159; EC 3.1.21.10]
  CKO_05109: hypothetical protein [K03655; EC 5.6.2.4]
  CKO_04185: hypothetical protein [K03582; EC 3.1.11.5]
  CKO_04188: hypothetical protein [K03583; EC 3.1.11.5]
  CKO_04184: hypothetical protein [K03581; EC 3.1.11.5]
  CKO_03182: hypothetical protein [K02337; EC 2.7.7.7]
  CKO_00047: hypothetical protein [K02338; EC 2.7.7.7]
  CKO_02679: hypothetical protein [K02343; EC 2.7.7.7]
  CKO_02516: hypothetical protein [K02340; EC 2.7.7.7]
  CKO_01959: hypothetical protein [K02341; EC 2.7.7.7]
  CKO_02968: hypothetical protein [K02342; EC 2.7.7.7]
  CKO_01124: hypothetical protein [K02345; EC 2.7.7.7]
  CKO_03541: hypothetical protein [K02339; EC 2.7.7.7]
  CKO_03421: hypothetical protein [K02344; EC 2.7.7.7]
  CKO_03059: hypothetical protein [K04066; EC 5.6.2.4]
  CKO_03631: hypothetical protein [K02686]
  CKO_02682: hypothetical protein [K04067]
  CKO_03437: hypothetical protein [K02317]
